Beta-ketoadipate pathway in Vreelandella nanhaiensis

Class: Aromatic compound metabolism. Proteins placed by automatic annotation (unreviewed entries).

Sub-pathway: 5-oxo-4,5-dihydro-2-furylacetate from catechol
Step 1 of 3: catechol 1,2-dioxygenase (EC 1.13.11.1). Genes: catA (ELY38_00370, A0A3S1DV30), catA (ELY38_12265, A0A433KP61)
  catechol + O2 = cis,cis-muconate + 2 H(+) [RHEA:23852]
Step 3 of 3: muconolactone Delta-isomerase (EC 5.3.3.4). Genes: catC (ELY38_12260, A0A433KP45)
  (S)-muconolactone = (4,5-dihydro-5-oxofuran-2-yl)-acetate [RHEA:12348]
